Pathway: Terpenoid backbone biosynthesis - Sulfurospirillum deleyianum
KEGG pathway sdl00900
Organism: Sulfurospirillum deleyianum (Prokaryotes > Bacteria > Campylobacterota > Sulfurospirillum)
Genes are placed on KEGG's reference pathway by orthology. The organism may not use every step.
Class: Metabolism > Metabolism of terpenoids and polyketides

[C5 isoprenoid biosynthesis, non-mevalonate pathway (module M00096, partly present)]
1. D-Glyceraldehyde 3-phosphate + Pyruvate <=> 1-Deoxy-D-xylulose 5-phosphate. Pyruvate + D-Glyceraldehyde 3-phosphate <=> 1-Deoxy-D-xylulose 5-phosphate + CO2 (R05636, EC 2.2.1.7). Catalysed by 1-deoxy-D-xylulose-5-phosphate synthase: Sdel_0221.
2. 1-Deoxy-D-xylulose 5-phosphate => 2-C-Methyl-D-erythritol 4-phosphate. 2-C-Methyl-D-erythritol 4-phosphate + NADP+ <=> 1-Deoxy-D-xylulose 5-phosphate + NADPH + H+ (R05688, EC 1.1.1.267). Catalysed by 1-deoxy-D-xylulose-5-phosphate reductoisomerase: Sdel_2249.
3. 2-C-Methyl-D-erythritol 4-phosphate => 4-(Cytidine 5'-diphospho)-2-C-methyl-D-erythritol. 2-C-Methyl-D-erythritol 4-phosphate + CTP <=> 4-(Cytidine 5'-diphospho)-2-C-methyl-D-erythritol + Diphosphate (R05633, EC 2.7.7.60). Catalysed by 2-C-methyl-D-erythritol 4-phosphate cytidylyltransferase / 2-C-methyl-D-erythritol 2,4-cyclodiphosphate synthase: Sdel_1707.
4. 4-(Cytidine 5'-diphospho)-2-C-methyl-D-erythritol => 2-Phospho-4-(cytidine 5'-diphospho)-2-C-methyl-D-erythritol. 4-(Cytidine 5'-diphospho)-2-C-methyl-D-erythritol + ATP <=> 2-Phospho-4-(cytidine 5'-diphospho)-2-C-methyl-D-erythritol + ADP (R05634, EC 2.7.1.148). Catalysed by 4-diphosphocytidyl-2-C-methyl-D-erythritol kinase: Sdel_1630.
5. 2-Phospho-4-(cytidine 5'-diphospho)-2-C-methyl-D-erythritol => 2-C-Methyl-D-erythritol 2,4-cyclodiphosphate. 2-Phospho-4-(cytidine 5'-diphospho)-2-C-methyl-D-erythritol <=> 2-C-Methyl-D-erythritol 2,4-cyclodiphosphate + CMP (R05637, EC 4.6.1.12). Catalysed by 2-C-methyl-D-erythritol 4-phosphate cytidylyltransferase / 2-C-methyl-D-erythritol 2,4-cyclodiphosphate synthase: Sdel_1707.
6. 2-C-Methyl-D-erythritol 2,4-cyclodiphosphate => 1-Hydroxy-2-methyl-2-butenyl 4-diphosphate. 2-C-Methyl-D-erythritol 2,4-cyclodiphosphate + 2 Reduced ferredoxin <=> 1-Hydroxy-2-methyl-2-butenyl 4-diphosphate + H2O + 2 Oxidized ferredoxin (R08689, EC 1.17.7.1). Catalysed by (E)-4-hydroxy-3-methylbut-2-enyl-diphosphate synthase: Sdel_1596. Alternatively: 1-Hydroxy-2-methyl-2-butenyl 4-diphosphate + H2O + Oxidized flavodoxin <=> 2-C-Methyl-D-erythritol 2,4-cyclodiphosphate + Reduced flavodoxin (R10859, EC 1.17.7.3). Catalysed by (E)-4-hydroxy-3-methylbut-2-enyl-diphosphate synthase: Sdel_1596.
7. 1-Hydroxy-2-methyl-2-butenyl 4-diphosphate => Isopentenyl diphosphate. 1-Hydroxy-2-methyl-2-butenyl 4-diphosphate + 2 Reduced ferredoxin + 2 H+ <=> Isopentenyl diphosphate + 2 Oxidized ferredoxin + H2O (R05884, EC 1.17.7.4). Catalysed by 4-hydroxy-3-methylbut-2-en-1-yl diphosphate reductase: Sdel_0612.
8. Isopentenyl diphosphate <=> Dimethylallyl diphosphate. Reaction R01123. No gene is listed for this step.

[C10-C20 isoprenoid biosynthesis, bacteria (module M00364, partly present)]
1. Dimethylallyl diphosphate + Isopentenyl diphosphate => Geranyl diphosphate. Dimethylallyl diphosphate + Isopentenyl diphosphate <=> Diphosphate + Geranyl diphosphate (R01658, EC 2.5.1.1). Catalysed by farnesyl diphosphate synthase: Sdel_1934.
2. Geranyl diphosphate + Isopentenyl diphosphate => trans,trans-Farnesyl diphosphate. Geranyl diphosphate + Isopentenyl diphosphate <=> Diphosphate + trans,trans-Farnesyl diphosphate (R02003, EC 2.5.1.10). Catalysed by farnesyl diphosphate synthase: Sdel_1934.
3. trans,trans-Farnesyl diphosphate + Isopentenyl diphosphate => Geranylgeranyl diphosphate. Reaction R02061. No gene is listed for this step.

[Further reactions]
- trans-Anhydromevalonate 5-phosphate => Isopentenyl phosphate. trans-Anhydromevalonate 5-phosphate <=> Isopentenyl phosphate + CO2 (R12895, EC 4.1.1.126). Catalysed by flavin prenyltransferase: Sdel_1285.
- 1-Hydroxy-2-methyl-2-butenyl 4-diphosphate => Dimethylallyl diphosphate. Dimethylallyl diphosphate + 2 Oxidized ferredoxin + H2O <=> 1-Hydroxy-2-methyl-2-butenyl 4-diphosphate + 2 Reduced ferredoxin + 2 H+ (R08210, EC 1.17.7.4). Catalysed by 4-hydroxy-3-methylbut-2-en-1-yl diphosphate reductase: Sdel_0612.
- trans,trans-Farnesyl diphosphate => di-trans,poly-cis-Undecaprenyl diphosphate. trans,trans-Farnesyl diphosphate + 8 Isopentenyl diphosphate <=> di-trans,poly-cis-Undecaprenyl diphosphate + 8 Diphosphate (R06447, EC 2.5.1.31). Catalysed by undecaprenyl diphosphate synthase: Sdel_0444.
- trans,trans-Farnesyl diphosphate => all-trans-Octaprenyl diphosphate. trans,trans-Farnesyl diphosphate + 5 Isopentenyl diphosphate <=> all-trans-Octaprenyl diphosphate + 5 Diphosphate (R09248, EC 2.5.1.90). Catalysed by octaprenyl-diphosphate synthase: Sdel_1327.
